L-threonine degradation via oxydo-reductase pathway in Cloacibacterium normanense

Class: Amino-acid degradation. Proteins placed by automatic annotation (unreviewed entries).

Sub-pathway: glycine from L-threonine
Step 2 of 2: glycine C-acetyltransferase (EC 2.3.1.29). Genes: kbl (BHF72_1639, A0A1E5UG81)
  glycine + acetyl-CoA = (2S)-2-amino-3-oxobutanoate + CoA [RHEA:20736]
